Organism: Manihot esculenta
Source: MapMan bin assignment (MapMan store resource 540)

Genes assigned to this bin (8):
LOC110603307 LOC110603441 LOC110613395 LOC110612021 LOC110630248 LOC110610582 LOC110614667 LOC110609009

MapMan bin: Protein modification > phosphorylation > TKL protein kinase superfamily > protein kinase (LRR-XV)
Identifier: 18.4.1.15
Parent bin: Protein modification > phosphorylation > TKL protein kinase superfamily
